Organism: Miscanthus sinensis
Source: MapMan bin assignment (PLAZA 5.0)

Genes assigned to this bin (4):
Misin03G348800, Misin04G391200, Misin05G051900, Misin06G040600

MapMan bin: Photosynthesis > photophosphorylation > photosystem II > PS-II complex > component PsbX
Identifier: 1.1.1.2.12
Parent bin: Photosynthesis > photophosphorylation > photosystem II > PS-II complex
